# RNA processing > organelle machinery > RNA modification

Organism: Malus domestica
Source: MapMan bin assignment (PLAZA 5.0)

RNA processing > organelle machinery > RNA modification > tRNA modification (4):
MD08G1177300, MD11G1196700, MD03G1176400, MD15G1355000

RNA processing > organelle machinery > RNA modification > rRNA methylation (2):
- MD08G1133300
- MD15G1110800

RNA processing > organelle machinery > RNA modification > C-to-U RNA editing (98):
- MD00G1049500
- MD00G1071600
- MD01G1142900
- MD01G1194200
- MD01G1222800
- MD02G1005500
- MD02G1039500
- MD02G1039900
- MD02G1190400
- MD02G1212500
- MD02G1255600
- MD02G1305500
- MD03G1072100
- MD03G1154500
- MD03G1178400
- MD03G1215200
- MD03G1215700
- MD03G1240700
- MD04G1018600
- MD05G1015800
- MD05G1080000
- MD05G1142000
- MD05G1142900
- MD05G1172600
- MD05G1179700
- MD05G1230700
- MD06G1168900
- MD06G1192600
- MD06G1225200
- MD06G1227200
- MD06G1231100
- MD07G1031100
- MD07G1032100
- MD07G1040900
- MD07G1104700
- MD08G1023800
- MD08G1235200
- MD08G1237000
- MD09G1004000
- MD09G1101900
- MD09G1103700
- MD09G1126300
- MD09G1141400
- MD09G1141900
- MD09G1151200
- MD10G1129300
- MD10G1149700
- MD10G1276800
- MD11G1229900
- MD11G1230300
- MD11G1260100
- MD11G1278400
- MD11G1309500
- MD12G1012900
- MD12G1068000
- MD12G1217600
- MD12G1221500
- MD12G1241200
- MD13G1029300
- MD13G1071700
- MD13G1079400
- MD13G1081600
- MD13G1129400
- MD13G1170500
- MD13G1182300
- MD13G1194200
- MD13G1218600
- MD14G1010700
- MD14G1027300
- MD14G1090300
- MD14G1199400
- MD14G1212100
- MD14G1236700
- MD15G1021300
- MD15G1099800
- MD15G1174400
- MD15G1176200
- MD15G1204400
- MD15G1290500
- MD15G1361300
- MD15G1395900
- MD15G1407400
- MD15G1423900
- MD15G1426500
- MD15G1428800
- MD15G1440600
- MD16G1136500
- MD16G1163100
- MD16G1223900
- MD17G1007700
- MD17G1068000
- MD17G1187400
- MD17G1201500
- MD17G1206900
- MD17G1214200
- MD17G1242300
- MD17G1262400
- MD17G1265000

RNA processing > organelle machinery > RNA modification > A-to-I RNA editing (3):
- MD13G1050100
- MD13G1050300
- MD16G1051000

Identifier: 16.11.3
Parent bin: RNA processing > organelle machinery
Child terms with annotated genes: RNA processing > organelle machinery > RNA modification > tRNA modification (4); RNA processing > organelle machinery > RNA modification > rRNA methylation (2); RNA processing > organelle machinery > RNA modification > C-to-U RNA editing (98); RNA processing > organelle machinery > RNA modification > A-to-I RNA editing (3)
